Fatty acid biosynthesis in Aliarcobacter butzleri RM4018

Class: Lipid metabolism. Proteins placed by automatic annotation (unreviewed entries).

Member: enoyl-[acyl-carrier-protein] reductase (NADH) (EC 1.3.1.9). Genes: fabI (Abu_2135, A8EWM6)
  a 2,3-saturated acyl-[ACP] + NAD(+) = a (2E)-enoyl-[ACP] + NADH + H(+) [RHEA:10240]
Member: 3-oxoacyl-[acyl-carrier-protein] reductase (EC 1.1.1.100). Genes: fabG (Abu_2058, A8EWF2)
  a (3R)-hydroxyacyl-[ACP] + NADP(+) = a 3-oxoacyl-[ACP] + NADPH + H(+) [RHEA:17397]
Member: beta-ketoacyl-[acyl-carrier-protein] synthase I (EC 2.3.1.41); beta-ketoacyl-[acyl-carrier-protein] synthase II (EC 2.3.1.179). Genes: fabF (Abu_2056, A8EWF0)
  a fatty acyl-[ACP] + malonyl-[ACP] + H(+) = a 3-oxoacyl-[ACP] + holo-[ACP] + CO2 [RHEA:22836]
  (9Z)-hexadecenoyl-[ACP] + malonyl-[ACP] + H(+) = 3-oxo-(11Z)-octadecenoyl-[ACP] + holo-[ACP] + CO2 [RHEA:55040]
Other members. Genes: accB (Abu_0040, A8EQV1)
